Molybdopterin biosynthesis in Acetoanaerobium noterae

Class: Cofactor biosynthesis. Proteins placed by automatic annotation (unreviewed entries).

Member: molybdopterin molybdotransferase (EC 2.10.1.1). Genes: SAMN02745120_1569 (A0A1T5BES1)
  adenylyl-molybdopterin + molybdate = Mo-molybdopterin + AMP + H(+) [RHEA:35047]
Member: GTP 3',8-cyclase (EC 4.1.99.22). Genes: moaA (SAMN02745120_0382, A0A1T4ZTW9)
  GTP + AH2 + S-adenosyl-L-methionine = (8S)-3',8-cyclo-7,8-dihydroguanosine 5'-triphosphate + 5'-deoxyadenosine + L-methionine + A + H(+) [RHEA:49576]
Member: cyclic pyranopterin monophosphate synthase (EC 4.6.1.17). Genes: moaC (SAMN02745120_1443, A0A1T5B540)
  (8S)-3',8-cyclo-7,8-dihydroguanosine 5'-triphosphate = cyclic pyranopterin phosphate + diphosphate [RHEA:49580]
Other members. Genes: SAMN02745120_0383 (A0A1T4ZU61)
